# RNA degradation - Cupriavidus nantongensis
KEGG pathway cnan03018
Organism: Cupriavidus nantongensis (Prokaryotes > Bacteria > Betaproteobacteria > Cupriavidus)
Projected from a reference pathway through KEGG orthologs, so not all of it need apply to this organism.
Class: Genetic Information Processing > Folding, sorting and degradation

Genes
* A2G96_20030: RNA pyrophosphohydrolase [K08311; EC 3.6.1.-]
* A2G96_16125: ribonuclease E [K08300; EC 3.1.26.12]
* eno (A2G96_06960): phosphopyruvate hydratase [K01689; EC 4.2.1.11]
* A2G96_06235: polyribonucleotide nucleotidyltransferase [K00962; EC 2.7.7.8]
* A2G96_17220: DEAD/DEAH box helicase [K11927; EC 5.6.2.7]
* A2G96_03825: RNA helicase [K11927; EC 5.6.2.7]
* A2G96_15185: ribonuclease R [K12573; EC 3.1.13.1]
* A2G96_21315: ATP-dependent DNA helicase RecQ [K03654; EC 5.6.2.4]
* rho (A2G96_15425): transcription termination factor Rho [K03628]
* dnaK (A2G96_19305): molecular chaperone DnaK [K04043]
* groEL (A2G96_04655): molecular chaperone GroEL [K04077; EC 5.6.1.7]
* A2G96_29910: RNA-binding protein hfq [K03666]
* A2G96_15235: RNA chaperone Hfq [K03666]
* A2G96_10610: RNA degradosome polyphosphate kinase [K00937; EC 2.7.4.1]
* A2G96_15570: RNA degradosome polyphosphate kinase [K00937; EC 2.7.4.1]
* A2G96_05655: polyphosphate kinase 2 [K22468; EC 2.7.4.34]
* A2G96_07075: polyphosphate kinase 2 [K22468; EC 2.7.4.34]
* A2G96_08865: polyphosphate kinase 2 [K22468; EC 2.7.4.34]
* A2G96_19260: poly(A) polymerase [K00970; EC 2.7.7.19]
